A KEGG organism pathway
Organism: Sellimonas catena (Prokaryotes > Bacteria > Clostridia > Sellimonas)
Derived from the reference map by orthology, which does not show that the pathway is active here.
Only part of this genome's gene assignments is listed here.

[Reactions]
Ammonia => L-Glutamine. ATP + L-Glutamate + Ammonia <=> ADP + Orthophosphate + L-Glutamine (R00253, EC 6.3.1.2). Catalysed by glutamine synthetase: ACI3DN_00695.
L-Glutamine => L-Glutamate. 2 L-Glutamate + 2 Oxidized ferredoxin <=> L-Glutamine + 2-Oxoglutarate + 2 Reduced ferredoxin + 2 H+ (R00021, EC 1.4.7.1). Catalysed by glutamate synthase (ferredoxin): gltB (ACI3DN_00680).
L-Glutamate <=> Ammonia. L-Glutamate + NADP+ + H2O <=> 2-Oxoglutarate + Ammonia + NADPH + H+ (R00248, EC 1.4.1.13, 1.4.1.4). Catalysed by glutamate dehydrogenase (NADP+): gdhA (ACI3DN_18115); glutamate synthase (NADPH) small chain: ACI3DN_00675.
L-Glutamine => L-Glutamate. 2 L-Glutamate + NADP+ <=> L-Glutamine + 2-Oxoglutarate + NADPH + H+ (R00114, EC 1.4.1.13). Catalysed by glutamate synthase (NADPH) small chain: ACI3DN_00675.
Hydroxylamine => Ammonia. Ammonia + NAD+ + H2O <=> Hydroxylamine + NADH + H+ (R00143, EC 1.7.99.1). Catalysed by hydroxylamine reductase: hcp (ACI3DN_00320).

The pathway described above: Nitrogen metabolism - Sellimonas catena
KEGG pathway scaz00910
Class: Metabolism > Energy metabolism
